# Multi-process regulation > Rop-GTPase regulatory system > RopGEF guanine nucleotide exchange factor activities > exchange factor (DHR2)

Organism: Anthoceros agrestis
Source: MapMan bin assignment (PLAZA 5.0)

Genes assigned to this bin (1):
- AagrBONN_evm.TU.Sc2ySwM_228.1501

Identifier: 27.4.3.2
Parent bin: Multi-process regulation > Rop-GTPase regulatory system > RopGEF guanine nucleotide exchange factor activities
